UMP biosynthesis via salvage pathway in Muribaculum intestinale

Class: Pyrimidine metabolism. Proteins placed by automatic annotation (unreviewed entries).

Sub-pathway: UMP from uridine
Step 1 of 1: uridine/cytidine kinase (EC 2.7.1.48). Genes: A4V02_01525 (A0A1B1S6X3)
  cytidine + ATP = CMP + ADP + H(+) [RHEA:24674]
  uridine + ATP = UMP + ADP + H(+) [RHEA:16825]
